Lipoprotein biosynthesis (diacylglyceryl transfer) in Biostraticola tofi

Class: Protein modification. Proteins placed by automatic annotation (unreviewed entries).

Member: phosphatidylglycerol--prolipoprotein diacylglyceryl transferase (EC 2.5.1.145). Genes: lgt (EDC52_11168, A0A4R3YK51)
  L-cysteinyl-[prolipoprotein] + a 1,2-diacyl-sn-glycero-3-phospho-(1'-sn-glycerol) = an S-1,2-diacyl-sn-glyceryl-L-cysteinyl-[prolipoprotein] + sn-glycerol 1-phosphate + H(+) [RHEA:56712]
